Nitrate reduction (assimilation) in Acidihalobacter prosperus

Class: Nitrogen metabolism. Proteins placed by automatic annotation (unreviewed entries).

Other members. Genes: Thpro_023125 (A0A1A6C2V4)
